GDP-L-fucose biosynthesis II (from L-fucose)

Organism: Phyllostachys edulis
Source: MosobambooCyc enzyme list, placed on PMN pathways by enzyme name (computationally predicted pathway/genome database)

Reactions in order:
1. L-fucopyranose + ATP => β-L-fucose 1-phosphate + ADP + H+ (EC 2.7.1.52; FUCOKINASE-RXN)
   enzyme: L-fucokinase, encoded by PH02Gene13382, PH02Gene31204
2. H+ + β-L-fucose 1-phosphate + GTP => GDP-β-L-fucose + diphosphate (EC 2.7.7.30; 2.7.7.30-RXN)
   enzyme: GDP-L-fucose pyrophosphorylase, encoded by PH02Gene13382, PH02Gene31204

Genes (2): PH02Gene13382, PH02Gene31204

Identifier: PWY-6
Synonyms: GDP-L-fucose biosynthesis (salvage pathway)
Pathway class: GDP-sugar Biosynthesis
Evidence in the reference record: author statement, experimental
References: PMID 5704313

Summary (from the reference record of this pathway):
General Information: L-Fucose is an important monosaccharide found in a diverse array of organisms. It is a carbohydrate component of bacterial lipopolysaccharides, mammalian and plant glycoproteins (such as the human antigenic glycoproteins or glycolipids of erythrocyte membranes) and various plant cell wall polysaccharides. It is found in xyloglucans and rhamnogalacturonans I and II. Fucosylation is performed by fucosyltransferases which require the activated form GDP-L-fucose (GDP-Fuc) as the donor substrate. The formation of UDP-Fuc occurs via two routes: a) a salvage pathway leading to the formation of UDP-Fuc from free L-fucose (this pathway), and b) a de novo synthesis route from GDP-D-mannose (GDP-L-fucose biosynthesis I (from GDP-D-mannose)). In plants, biosynthesis of GDP-L-fucose is thought to occur mainly through de novo synthesis. The primary role of the sugar salvage pathways is presumed to be in the recycling of sugars derived from the turnover of macromolecules such as polysaccharides, galactolipids and proteoglycans, which have sugar components. Although the presence of GDP-L-fucose pyrophosphorylase activity in sycamore cell cultures and corn roots has been suggested [PMID 5704313, 646802] no enzyme of this pathway have yet been described in plants.
